Pathway: One carbon pool by folate - Setaria italica (foxtail millet)
KEGG pathway sita00670
Organism: Setaria italica (foxtail millet) (Eukaryotes > Plants > Monocots > Grass family)
Projected from a reference pathway through KEGG orthologs, so not all of it need apply to this organism.
Class: Metabolism > Metabolism of cofactors and vitamins

## C1-unit interconversion, prokaryotes (module M00140, partly present)
1) Tetrahydrofolate <=> 5,10-Methylenetetrahydrofolate. 5,10-Methylenetetrahydrofolate + Glycine + H2O <=> Tetrahydrofolate + L-Serine (R00945, EC 2.1.2.1). Catalysed by glycine hydroxymethyltransferase: 101774894, 101783340, 101759206, 101758360, 101760495.
2) 5,10-Methylenetetrahydrofolate <=> 5,10-Methenyltetrahydrofolate. Reaction R01220. No gene is listed for this step.
3) 5,10-Methenyltetrahydrofolate <=> 10-Formyltetrahydrofolate. Reaction R01655. No gene is listed for this step.
4) 10-Formyltetrahydrofolate <=> Tetrahydrofolate. Tetrahydrofolate + Formate + ATP <=> ADP + Orthophosphate + 10-Formyltetrahydrofolate (R00943, EC 6.3.4.3). Catalysed by formate--tetrahydrofolate ligase: 101775060.

## Further reactions
  Tetrahydrofolate <=> 5,10-Methylenetetrahydrofolate. [Protein]-S8-aminomethyldihydrolipoyllysine + Tetrahydrofolate <=> Dihydrolipoylprotein + 5,10-Methylenetetrahydrofolate + Ammonia (R04125, EC 2.1.2.10). Catalysed by glycine cleavage system T protein (aminomethyltransferase): 101773028.
  5,10-Methylenetetrahydrofolate <=> Dihydrofolate. dUMP + 5,10-Methylenetetrahydrofolate <=> Dihydrofolate + dTMP (R02101, EC 2.1.1.45). Catalysed by dihydrofolate reductase / thymidylate synthase: 101772369, 101778216.
  Dihydrofolate <=> Tetrahydrofolate. Tetrahydrofolate + NAD+ <=> Dihydrofolate + NADH + H+ (R00936, EC 1.5.1.3). Catalysed by dihydrofolate reductase / thymidylate synthase: 101772369, 101778216.
  Dihydrofolate <=> Tetrahydrofolate. Tetrahydrofolate + NADP+ <=> Dihydrofolate + NADPH + H+ (R00939, EC 1.5.1.3). Catalysed by dihydrofolate reductase / thymidylate synthase: 101772369, 101778216.
  5,10-Methylenetetrahydrofolate => 5-Methyltetrahydrofolate. 5-Methyltetrahydrofolate + NAD+ <=> 5,10-Methylenetetrahydrofolate + NADH + H+ (R07168, EC 1.5.1.54). Catalysed by methylenetetrahydrofolate reductase (NADH): 101781186.
  5,10-Methenyltetrahydrofolate => Folinic acid. Folinic acid <=> 5,10-Methenyltetrahydrofolate + H2O (R02300, EC 2.1.2.10). Catalysed by glycine cleavage system T protein (aminomethyltransferase): 101773028.
  Folinic acid => 5,10-Methenyltetrahydrofolate. ATP + Folinic acid + H+ <=> ADP + Orthophosphate + 5,10-Methenyltetrahydrofolate (R02301, EC 6.3.3.2). Catalysed by 5-formyltetrahydrofolate cyclo-ligase: 101762244, 101768067.
  5,10-Methenyltetrahydrofolate => Tetrahydrofolate. 5'-Phosphoribosylglycinamide + 5,10-Methenyltetrahydrofolate + H2O <=> 5'-Phosphoribosyl-N-formylglycinamide + Tetrahydrofolate (R04326, EC 2.1.2.2). Catalysed by phosphoribosylglycinamide formyltransferase: 101763453.
  10-Formyltetrahydrofolate => Tetrahydrofolate. 10-Formyltetrahydrofolate + H2O <=> Formate + Tetrahydrofolate (R00944, EC 3.5.1.10). Catalysed by formyltetrahydrofolate deformylase: 101779399, 101779206.
  10-Formyltetrahydrofolate => Tetrahydrofolate. L-Methionyl-tRNA + 10-Formyltetrahydrofolate <=> Tetrahydrofolate + N-Formylmethionyl-tRNA (R03940, EC 2.1.2.9). Catalysed by methionyl-tRNA formyltransferase: 101765162.
  10-Formyltetrahydrofolate <=> Tetrahydrofolate. 10-Formyltetrahydrofolate + 5'-Phosphoribosylglycinamide <=> Tetrahydrofolate + 5'-Phosphoribosyl-N-formylglycinamide (R04325, EC 2.1.2.2). Catalysed by phosphoribosylglycinamide formyltransferase: 101763453.
  10-Formyltetrahydrofolate <=> Tetrahydrofolate. 10-Formyltetrahydrofolate + 1-(5'-Phosphoribosyl)-5-amino-4-imidazolecarboxamide <=> Tetrahydrofolate + 1-(5'-Phosphoribosyl)-5-formamido-4-imidazolecarboxamide (R04560, EC 2.1.2.3). Catalysed by phosphoribosylaminoimidazolecarboxamide formyltransferase / IMP cyclohydrolase: 101752892, 101759129.
  Folate => Tetrahydrofolate. Tetrahydrofolate + 2 NAD+ <=> Folate + 2 NADH + 2 H+ (R00937, EC 1.5.1.3). Catalysed by dihydrofolate reductase / thymidylate synthase: 101772369, 101778216.
  Folate => Tetrahydrofolate. Tetrahydrofolate + 2 NADP+ <=> Folate + 2 NADPH + 2 H+ (R00940, EC 1.5.1.3). Catalysed by dihydrofolate reductase / thymidylate synthase: 101772369, 101778216.
  Folate <=> Dihydrofolate. Dihydrofolate + NAD+ <=> Folate + NADH + H+ (R02235, EC 1.5.1.3). Catalysed by dihydrofolate reductase / thymidylate synthase: 101772369, 101778216.
  Folate <=> Dihydrofolate. Dihydrofolate + NADP+ <=> Folate + NADPH + H+ (R02236, EC 1.5.1.3). Catalysed by dihydrofolate reductase / thymidylate synthase: 101772369, 101778216.

## Modules complete in this genome
  Tetrahydrofolate biosynthesis, GTP => THF (M00126)
  Betaine biosynthesis, choline => betaine (M00555)
  Glycine cleavage system (M00621)
